Organism: Cohnella lubricantis. Proteins placed by automatic annotation (unreviewed entries).

Member: 3-hydroxyacyl-CoA dehydrogenase (EC 1.1.1.35). Genes: H4Q31_12750 (A0A841TDV0)
  a (3S)-3-hydroxyacyl-CoA + NAD(+) = a 3-oxoacyl-CoA + NADH + H(+) [RHEA:22432]

Pathway: fatty acid beta-oxidation (lipid metabolism) in Cohnella lubricantis.
